Creatine biosynthesis in Leucopsar rothschildi

Class: Amine and polyamine biosynthesis. Proteins placed by automatic annotation (unreviewed entries).

Sub-pathway: creatine from L-arginine and glycine
Step 1 of 2: glycine amidinotransferase (EC 2.1.4.1). Genes: Gatm (LEUROT_R04550, A0A7K8DUK0)
  L-arginine + glycine = guanidinoacetate + L-ornithine [RHEA:13201]
